Lipid IV(A) biosynthesis in Aliikangiella marina

Class: Glycolipid biosynthesis. Proteins placed by automatic annotation (unreviewed entries).

Sub-pathway: lipid IV(A) from (3R)-3-hydroxytetradecanoyl-[acyl-carrier-protein] and UDP-N-acetyl-alpha-D-glucosamine
Step 1 of 6: acyl-[acyl-carrier-protein]--UDP-N-acetylglucosamine O-acyltransferase (EC 2.3.1.129). Genes: lpxA (FLL45_10790, A0A545TDV9)
  a (3R)-hydroxyacyl-[ACP] + UDP-N-acetyl-alpha-D-glucosamine = a UDP-3-O-[(3R)-3-hydroxyacyl]-N-acetyl-alpha-D-glucosamine + holo-[ACP] [RHEA:67812]
Step 2 of 6: UDP-3-O-acyl-N-acetylglucosamine deacetylase (EC 3.5.1.108). Genes: lpxC (FLL45_10150, A0A545TDN3)
  a UDP-3-O-[(3R)-3-hydroxyacyl]-N-acetyl-alpha-D-glucosamine + H2O = a UDP-3-O-[(3R)-3-hydroxyacyl]-alpha-D-glucosamine + acetate [RHEA:67816]
Step 4 of 6: UDP-2,3-diacylglucosamine diphosphatase (EC 3.6.1.54). Genes: lpxH (FLL45_01215, A0A545THE1)
  UDP-2-N,3-O-bis[(3R)-3-hydroxytetradecanoyl]-alpha-D-glucosamine + H2O = 2-N,3-O-bis[(3R)-3-hydroxytetradecanoyl]-alpha-D-glucosaminyl 1-phosphate + UMP + 2 H(+) [RHEA:25213]
Step 6 of 6: tetraacyldisaccharide 4'-kinase (EC 2.7.1.130). Genes: lpxK (FLL45_04985, A0A545TJB5)
  a lipid A disaccharide + ATP = a lipid IVA + ADP + H(+) [RHEA:67840]
